Proteasome - Methanomethylophilus alvi
KEGG pathway max03050
Organism: Methanomethylophilus alvi (Prokaryotes > Archaea > Thermoplasmatota > Methanomethylophilus)
Derived from the reference map by orthology, which does not show that the pathway is active here.
Class: Genetic Information Processing > Folding, sorting and degradation

[Genes]
MMALV_01530: Proteasome-activating AAA-ATPase (PAN), archaeal [K03420]
MMALV_03010: Proteasome subunit alpha, archaeal [K03432; EC 3.4.25.1]
MMALV_09190: Proteasome subunit beta, archaeal [K03433; EC 3.4.25.1]
